Nucleotide excision repair - Fervidobacterium thailandense
KEGG pathway fthl03420
Organism: Fervidobacterium thailandense (Prokaryotes > Bacteria > Thermotogota > Fervidobacterium)
Genes are placed on KEGG's reference pathway by orthology. The organism may not use every step.
Only part of this genome's gene assignments is listed here.
Class: Genetic Information Processing > Replication and repair

Genes:
  ligA (U0O82_03800): DNA ligase (NAD+) [K01972; EC 6.5.1.2]
  polA (U0O82_09575): DNA polymerase I [K02335; EC 2.7.7.7]
  U0O82_09720: ATP-dependent helicase [K03657; EC 5.6.2.4]
  uvrB (U0O82_06635): excinuclease ABC subunit B [K03702]
  uvrC (U0O82_09290): excinuclease ABC subunit C [K03703]
